MapMan bin: Protein translocation > mitochondrion > outer mitochondrion membrane TOM translocation system > component Tom40
Species: Lactuca sativa
Database: MapMan bin assignment (PLAZA 5.0)
Identifier: 23.2.1.6
Parent bin: Protein translocation > mitochondrion > outer mitochondrion membrane TOM translocation system

Genes assigned to this bin (4):
Lsat_1_v5_gn_7_45941, Lsat_1_v5_gn_9_15641, Lsat_1_v5_gn_3_100001, Lsat_1_v5_gn_5_175961
